PlantSEED subsystem: Phosphoinositides biosynthesis

Organism: Spirodela polyrhiza. PlantSEED functional roles with their genes and reactions; genes were assigned by protein similarity to curated Arabidopsis enzymes.

Inositol-1-phosphate synthase (EC 5.5.1.4)
  genes: Spipo4G0013100, Spipo20G0028300
  alpha-D-Glucose 6-phosphate => Inositol 3-phosphate
Inositol-1-monophosphatase (EC 3.1.3.25)
  genes: Spipo2G0074300
  H2O + Inositol 3-phosphate => Phosphate + L-Inositol
CDP-diacylglycerol--inositol 3-phosphatidyltransferase (EC 2.7.8.11)
  genes: Spipo25G0009900, Spipo7G0049200
  L-Inositol + CDPDIACYLGLYCEROL <=> CMP + H+ + L-1-phosphatidyl-inositols
Phosphatidylinositol 3-kinase (EC 2.7.1.137)
  genes: Spipo19G0014700
  ATP + L-1-phosphatidyl-inositols <=> ADP + H+ + CPD-177
Phosphatidylinositol 4-kinase alpha (EC 2.7.1.67)
  genes: Spipo15G0031800
  ATP + L-1-phosphatidyl-inositols <=> ADP + H+ + CPD-1108
Phosphatidylinositol 4-kinase beta (EC 2.7.1.67)
  genes: Spipo13G0013100
  ATP + L-1-phosphatidyl-inositols <=> ADP + H+ + CPD-1108
Phophatidylinositol-4-phosphate 5-kinase (EC 2.7.1.68)
  genes: Spipo15G0025200, Spipo4G0007200, Spipo15G0023300, Spipo3G0062200, Spipo16G0041800
  ATP + CPD-1108 <=> ADP + H+ + PHOSPHATIDYL-MYO-INOSITOL-45-BISPHOSPHA

Class: Lipids

MetaCyc pathways covered: myo-inositol biosynthesis; 3-phosphoinositide biosynthesis